One subsystem of AGORA2 Rhizobium giardinii bv giardinii H152, a genome-scale metabolic model of Rhizobium giardinii bv giardinii H152, version 2.01: 4 reactions and 2 genes.

reaction | equation | compartment | EC | gene rule | PMID
Cytidine Deaminase (Gemcitabine) | Gemcitabine + H2O + H+ → 2,2-Difluorodeoxyuridine + Ammonium | cytosol | - | 1041139.4.6184.peg | -
Cytosine Deaminase (5-Fluorocytosine) | 5-Fluorocytosine + H2O + H+ → 5-Fluorouracil + Ammonium | cytosol | - | 1041139.4.652.peg | -
H+/K+ Gastric/Non-Gastric P-ATPase And ABC ATPase, periplasmatic | ATP [cytosol] + H2O [cytosol] + potassium [periplasm] → ADP [cytosol] + H+ [periplasm] + potassium [cytosol] + phosphate [cytosol] | several | 3.6.3.10, 3.6.3.12 | - | -
NAD(P) transhydrogenase, periplasmatic | 2 H+ [periplasm] + NADH [cytosol] + NADP+ [cytosol] → 2 H+ [cytosol] + NAD+ [cytosol] + NADPH [cytosol] | several | 1.6.1.1 | - | -

Subsystem: Drug metabolism